Type IVB secretion/DNA transfer system in Thermoplasmatales archaeon BRNA1

Genome GCA_000350305.1 (Thermoplasmatota); 1 of 7 orthologous groups present.

- DotG, Type IVB secretion/DNA transfer system protein DotG/IcmE, contains pentapeptide repeats (COG1357): TALC_01022 (AGI48014.1, 696 aa)
Not found in this genome: DotC (COG6034), DotD (COG6035), DotE (COG6036), DotF (COG6037), DotH (COG6038), DotN (COG6039)
